Organism: Paracoccus litorisediminis. Proteins placed by automatic annotation (unreviewed entries).

Sub-pathway: AMP from ADP
Step 1 of 1: adenylate kinase (EC 2.7.4.3). Genes: adk (GL300_06165, A0A844HK32)
  AMP + ATP = 2 ADP [RHEA:12973]

Sub-pathway: AMP from adenine
Step 1 of 1: adenine phosphoribosyltransferase (EC 2.4.2.7). Genes: apt (GL300_10265, A0A844HKM3)
  AMP + diphosphate = 5-phospho-alpha-D-ribose 1-diphosphate + adenine [RHEA:16609]

Pathway: AMP biosynthesis via salvage pathway (purine metabolism) in Paracoccus litorisediminis.
